# Arginine biosynthesis - Thalassovita mediterranea
KEGG pathway tmd00220
Organism: Thalassovita mediterranea (Prokaryotes > Bacteria > Alphaproteobacteria > Thalassovita)
Genes are placed on KEGG's reference pathway by orthology. The organism may not use every step.
Class: Metabolism > Amino acid metabolism

## Ornithine biosynthesis, glutamate => ornithine (module M00028, complete in this genome)
1) L-Glutamate => N-Acetyl-L-glutamate. Acetyl-CoA + L-Glutamate <=> CoA + N-Acetyl-L-glutamate (R00259, EC 2.3.1.1). Catalysed by glutamate N-acetyltransferase / amino-acid N-acetyltransferase: argJ (KUV46_05310).
2) N-Acetyl-L-glutamate => N-Acetyl-L-glutamate 5-phosphate. ATP + N-Acetyl-L-glutamate <=> ADP + N-Acetyl-L-glutamate 5-phosphate (R02649, EC 2.7.2.8). Catalysed by acetylglutamate kinase: argB (KUV46_09230).
3) N-Acetyl-L-glutamate 5-phosphate => N-Acetyl-L-glutamate 5-semialdehyde. N-Acetyl-L-glutamate 5-semialdehyde + Orthophosphate + NADP+ <=> N-Acetyl-L-glutamate 5-phosphate + NADPH + H+ (R03443, EC 1.2.1.38). Catalysed by N-acetyl-gamma-glutamyl-phosphate reductase: argC (KUV46_13810).
4) N-Acetyl-L-glutamate 5-semialdehyde => N-Acetylornithine. N-Acetylornithine + 2-Oxoglutarate <=> N-Acetyl-L-glutamate 5-semialdehyde + L-Glutamate (R02283, EC 2.6.1.11). Catalysed by acetylornithine/N-succinyldiaminopimelate aminotransferase: KUV46_11335.
5) N-Acetylornithine <=> L-Ornithine. N-Acetylornithine + L-Glutamate <=> L-Ornithine + N-Acetyl-L-glutamate (R02282, EC 2.3.1.35). Catalysed by glutamate N-acetyltransferase / amino-acid N-acetyltransferase: argJ.

## Arginine biosynthesis, ornithine => arginine (module M00844, complete in this genome)
1) Carbamoyl phosphate + L-Ornithine => L-Citrulline. Carbamoyl phosphate + L-Ornithine <=> Orthophosphate + L-Citrulline (R01398, EC 2.1.3.3). Catalysed by ornithine carbamoyltransferase: argF (KUV46_11395).
2) L-Citrulline + L-Aspartate => N-(L-Arginino)succinate. ATP + L-Citrulline + L-Aspartate <=> AMP + Diphosphate + N-(L-Arginino)succinate (R01954, EC 6.3.4.5). Catalysed by argininosuccinate synthase: KUV46_08945.
3) N-(L-Arginino)succinate => L-Arginine + Fumarate. N-(L-Arginino)succinate <=> Fumarate + L-Arginine (R01086, EC 4.3.2.1). Catalysed by argininosuccinate lyase: argH (KUV46_05940).

## Ornithine-ammonia cycle (module M00978, partly present)
1) Ammonia => L-Glutamine. ATP + L-Glutamate + Ammonia <=> ADP + Orthophosphate + L-Glutamine (R00253, EC 6.3.1.2). Catalysed by glutamine synthetase: glnA (KUV46_12830).
2) L-Glutamine => Carbamoyl phosphate. 2 ATP + L-Glutamine + HCO3- + H2O <=> 2 ADP + Orthophosphate + L-Glutamate + Carbamoyl phosphate (R00575, EC 6.3.5.5). Catalysed by carbamoyl-phosphate synthase large subunit: carB (KUV46_01785); carbamoyl-phosphate synthase small subunit: carA (KUV46_01720).
3) Carbamoyl phosphate => L-Citrulline. Reaction R01398 (argF), as in step 1 of module M00844.
4) L-Citrulline => N-(L-Arginino)succinate. Reaction R01954 (KUV46_08945), as in step 2 of module M00844.
5) N-(L-Arginino)succinate => L-Arginine. Reaction R01086 (argH), as in step 3 of module M00844.
6) L-Arginine => CO2 + Ammonia. Reaction R13308. No gene is listed for this step.

## Further reactions
L-Glutamate <=> Ammonia. L-Glutamate + NAD+ + H2O <=> 2-Oxoglutarate + Ammonia + NADH + H+ (R00243, EC 1.4.1.2). Catalysed by glutamate dehydrogenase: KUV46_03550.
L-Glutamate <=> Ammonia. L-Glutamate + NADP+ + H2O <=> 2-Oxoglutarate + Ammonia + NADPH + H+ (R00248, EC 1.4.1.4). Catalysed by glutamate dehydrogenase (NADP+): KUV46_15520.
L-Glutamine => Ammonia. L-Glutamine + H2O <=> L-Glutamate + Ammonia (R00256, EC 3.5.1.2, 6.3.5.5). Catalysed by carbamoyl-phosphate synthase large subunit: carB; carbamoyl-phosphate synthase small subunit: carA; phosphoribosylformylglycinamidine synthase subunit PurQ / glutaminase: purQ (KUV46_02310).
2-Oxoglutarate => L-Glutamate. L-Aspartate + 2-Oxoglutarate <=> Oxaloacetate + L-Glutamate (R00355, EC 2.6.1.1). Catalysed by aspartate aminotransferase: KUV46_04370.

## Modules complete in this genome
Ornithine biosynthesis, glutamate => ornithine (M00028)
Arginine biosynthesis, ornithine => arginine (M00844)
